EMBL GEMs Shimia marina CECT 7688: Pyrimidine catabolism
Organism: Shimia marina CECT 7688
3 reactions and 4 genes.
The model file names no subsystems; reactions are grouped by the subsystem or pathway that their identifiers have in BiGG, VMH, KEGG or MetaCyc, so a group may be only a fragment of its pathway.

- 5,6-dihydrouracil + H2O -> H+ + N-Carbamoyl-beta-alanine in the cytosol. Dihydropyrimidinase (5,6-dihydrouracil) (EC 3.5.2.2), encoded by WP_058238649.1.
- 2 H+ + H2O + N-Carbamoyl-beta-alanine -> Beta-Alanine + CO2 + Ammonium in the cytosol. B-ureidopropionase (EC 3.5.1.6), encoded by WP_058241517.1.
- 5,6-dihydrouracil + NADP+ <-> H+ + NADPH + Uracil in the cytosol. Dihydrouracil dehydrogenase (NADP) (EC 1.3.1.2), encoded by WP_058240772.1 or WP_058241513.1.

Genes: WP_058238649.1, WP_058240772.1, WP_058241513.1, WP_058241517.1